Organism: Solanum lycopersicum
Source: MapMan bin assignment (PLAZA 5.0)

Genes assigned to this bin (1):
- Solyc11g073220.3

MapMan bin: DNA damage response > homologous recombination repair (HR) > single-strand annealing (SSA) pathway > protein factor (RAD51D)
Identifier: 14.3.8.2
Parent bin: DNA damage response > homologous recombination repair (HR) > single-strand annealing (SSA) pathway
